Organism: Legionella antarctica. Proteins placed by automatic annotation (unreviewed entries).

Sub-pathway: GDP-alpha-D-mannose from alpha-D-mannose 1-phosphate (GTP route)
Step 1 of 1: mannose-1-phosphate guanylyltransferase (EC 2.7.7.13). Genes: TUM19329_13090 (A0A6F8T3H0), TUM19329_24130 (A0A6F8T7P3), rfbA (TUM19329_34100, A0A6F8T990)
  alpha-D-mannose 1-phosphate + GTP + H(+) = GDP-alpha-D-mannose + diphosphate [RHEA:15229]

Pathway: GDP-alpha-D-mannose biosynthesis (nucleotide-sugar biosynthesis) in Legionella antarctica.
